L-valine degradation in Caenorhabditis briggsae

Class: Amino-acid degradation. Proteins placed by automatic annotation (unreviewed entries).

Member: 3-hydroxyisobutyrate dehydrogenase (EC 1.1.1.31). Genes: CBG05595 (A8X084)
  3-hydroxy-2-methylpropanoate + NAD(+) = 2-methyl-3-oxopropanoate + NADH + H(+) [RHEA:17681]
Member: 3-hydroxyisobutyryl-CoA hydrolase (EC 3.1.2.4). Genes: hach-1 (CBG24044, A8WJV5)
  3-hydroxy-2-methylpropanoyl-CoA + H2O = 3-hydroxy-2-methylpropanoate + CoA + H(+) [RHEA:20888]
